Zeatin biosynthesis in Erwinia carotovora subsp. atroseptica (strain SCRI 1043 / ATCC BAA-672)
Subsystem of Path2Models BMID000000140980, a genome-scale metabolic model of Erwinia carotovora subsp. atroseptica (strain SCRI 1043 / ATCC BAA-672). It holds 1 reaction and 1 gene.
The model assigns no subsystems; reactions are grouped by the KEGG pathway of their KEGG reaction, so a group may be only a fragment of its pathway. Arrows are two-way because the pipeline did not curate directions.

1. delta2-isopentenyl-diphosphate:tRNA isopentenyltransferase, EC 2.5.1.75, 2.5.1.8
   Dimethylallyl diphosphate + polynucleotide <=> diphosphate(3-) + tRNA containing 6-isopentenyladenosine  (intracellular)
   Genes: ECA3935